ADP-L-glycero-beta-D-manno-heptose biosynthesis in Mixta gaviniae

Class: Nucleotide-sugar biosynthesis. Proteins placed by automatic annotation (unreviewed entries).

Sub-pathway: ADP-L-glycero-beta-D-manno-heptose from D-glycero-beta-D-manno-heptose 7-phosphate
Step 3 of 4: D-glycero-beta-D-manno-heptose 1-phosphate adenylyltransferase (EC 2.7.7.70); D-glycero-beta-D-manno-heptose-7-phosphate kinase (EC 2.7.1.167). Genes: hldE (C2E15_17875, A0A1X1DND6)
  D-glycero-beta-D-manno-heptose 1-phosphate + ATP + H(+) = ADP-D-glycero-beta-D-manno-heptose + diphosphate [RHEA:27465]
  D-glycero-beta-D-manno-heptose 7-phosphate + ATP = D-glycero-beta-D-manno-heptose 1,7-bisphosphate + ADP + H(+) [RHEA:27473]
Step 4 of 4: ADP-glyceromanno-heptose 6-epimerase (EC 5.1.3.20). Genes: hldD (C2E15_20780, A0A1X1E155)
  ADP-D-glycero-beta-D-manno-heptose = ADP-L-glycero-beta-D-manno-heptose [RHEA:17577]
